Regulon: Kalax.0714s0013 targets (part 1 of 3)
Species: Kalanchoe marnieriana
Database: PlantRegMap
Method: promoter scan with the factor's binding motif, no further support

Genes with the motif in their promoter (4810):
Kalax.0604s0006, Kalax.0559s0014, Kalax.0581s0015, Kalax.0526s0013, Kalax.0126s0006, Kalax.0010s0129, Kalax.1125s0003, Kalax.0172s0022, Kalax.0193s0020, Kalax.0375s0025, Kalax.0150s0064, Kalax.0541s0027, Kalax.0123s0044, Kalax.1437s0002, Kalax.0059s0013, Kalax.0230s0048, Kalax.1089s0001, Kalax.0567s0012, Kalax.0358s0028, Kalax.0183s0029, Kalax.0391s0018, Kalax.0014s0186, Kalax.0427s0029, Kalax.0037s0120, Kalax.0710s0008,
Kalax.0862s0008, Kalax.0014s0184, Kalax.0365s0023, Kalax.0023s0025, Kalax.0215s0037, Kalax.0998s0005, Kalax.1283s0001, Kalax.0705s0013, Kalax.0130s0049, Kalax.0331s0014, Kalax.1137s0006, Kalax.0271s0017, Kalax.1441s0005, Kalax.0984s0002, Kalax.1284s0003, Kalax.0532s0005, Kalax.0317s0023, Kalax.0910s0015, Kalax.0017s0114, Kalax.0417s0020, Kalax.0513s0018, Kalax.0024s0007, Kalax.1025s0015, Kalax.0123s0035, Kalax.0803s0021,
Kalax.0120s0021, Kalax.0132s0022, Kalax.0698s0012, Kalax.0115s0022, Kalax.0572s0026, Kalax.0060s0072, Kalax.0955s0018, Kalax.0103s0079, Kalax.0492s0024, Kalax.0376s0028, Kalax.0687s0019, Kalax.1674s0005, Kalax.0114s0017, Kalax.0487s0024, Kalax.0334s0013, Kalax.0199s0030, Kalax.0249s0028, Kalax.0316s0012, Kalax.0136s0070, Kalax.0078s0036, Kalax.0016s0156, Kalax.0603s0007, Kalax.0701s0012, Kalax.0345s0003, Kalax.0141s0018,
Kalax.0322s0001, Kalax.0034s0065, Kalax.0169s0061, Kalax.0816s0012, Kalax.1179s0002, Kalax.0030s0105, Kalax.0023s0009, Kalax.0040s0065, Kalax.0187s0018, Kalax.0056s0035, Kalax.0161s0031, Kalax.0185s0004, Kalax.0894s0010, Kalax.0226s0047, Kalax.0023s0126, Kalax.0540s0003, Kalax.0342s0041, Kalax.0081s0072, Kalax.0298s0062, Kalax.0366s0031, Kalax.0760s0008, Kalax.0396s0034, Kalax.0144s0070, Kalax.0813s0010, Kalax.0238s0015,
Kalax.0012s0066, Kalax.0463s0004, Kalax.0053s0121, Kalax.0055s0026, Kalax.0026s0106, Kalax.0346s0042, Kalax.0349s0040, Kalax.0667s0013, Kalax.0024s0066, Kalax.0192s0021, Kalax.0338s0020, Kalax.0164s0022, Kalax.0047s0041, Kalax.0026s0075, Kalax.0043s0074, Kalax.0696s0019, Kalax.0281s0012, Kalax.0802s0011, Kalax.0236s0023, Kalax.0004s0310, Kalax.0497s0001, Kalax.0055s0141, Kalax.0102s0008, Kalax.0294s0009, Kalax.0501s0021,
Kalax.0186s0063, Kalax.0077s0040, Kalax.1373s0007, Kalax.0247s0012, Kalax.0005s0146, Kalax.0353s0013, Kalax.0512s0031, Kalax.0020s0186, Kalax.0730s0015, Kalax.1547s0001, Kalax.0566s0017, Kalax.0034s0143, Kalax.0442s0001, Kalax.0687s0007, Kalax.0055s0030, Kalax.0022s0038, Kalax.0012s0110, Kalax.0069s0014, Kalax.0292s0002, Kalax.0114s0091, Kalax.0035s0065, Kalax.0412s0011, Kalax.0060s0148, Kalax.0493s0051, Kalax.0659s0005,
Kalax.0001s0279, Kalax.0616s0018, Kalax.0777s0007, Kalax.0078s0057, Kalax.0537s0010, Kalax.0451s0063, Kalax.0493s0046, Kalax.0262s0063, Kalax.1123s0001, Kalax.0072s0010, Kalax.0538s0006, Kalax.0532s0022, Kalax.0203s0004, Kalax.0085s0010, Kalax.0001s0147, Kalax.1053s0005, Kalax.0004s0303, Kalax.0022s0212, Kalax.0193s0023, Kalax.0018s0048, Kalax.0109s0095, Kalax.0480s0009, Kalax.0532s0015, Kalax.0013s0232, Kalax.0155s0054,
Kalax.0032s0085, Kalax.0010s0267, Kalax.0773s0023, Kalax.0494s0004, Kalax.0646s0026, Kalax.0013s0220, Kalax.0339s0029, Kalax.0028s0142, Kalax.0336s0035, Kalax.0393s0037, Kalax.0083s0032, Kalax.0027s0019, Kalax.0213s0049, Kalax.0009s0265, Kalax.0355s0010, Kalax.0006s0221, Kalax.0016s0143, Kalax.0055s0062, Kalax.1342s0004, Kalax.0868s0012, Kalax.0237s0023, Kalax.0005s0002, Kalax.0296s0009, Kalax.0975s0010, Kalax.0150s0056,
Kalax.0161s0007, Kalax.0855s0001, Kalax.0945s0014, Kalax.0356s0003, Kalax.0493s0027, Kalax.0012s0232, Kalax.1066s0007, Kalax.0473s0038, Kalax.1340s0002, Kalax.0002s0199, Kalax.0037s0002, Kalax.0059s0065, Kalax.0509s0005, Kalax.0082s0061, Kalax.0373s0006, Kalax.0114s0114, Kalax.0011s0028, Kalax.0515s0010, Kalax.0022s0006, Kalax.0113s0046, Kalax.1288s0007, Kalax.1081s0001, Kalax.0043s0089, Kalax.0601s0010, Kalax.0052s0062,
Kalax.0327s0003, Kalax.0414s0008, Kalax.0065s0002, Kalax.0665s0013, Kalax.0006s0162, Kalax.0152s0077, Kalax.0022s0138, Kalax.1033s0002, Kalax.0002s0086, Kalax.0336s0050, Kalax.0128s0069, Kalax.0709s0003, Kalax.0260s0022, Kalax.0163s0036, Kalax.0418s0011, Kalax.0136s0021, Kalax.0376s0026, Kalax.0146s0040, Kalax.0459s0006, Kalax.0034s0128, Kalax.0262s0054, Kalax.0285s0009, Kalax.0015s0028, Kalax.0079s0071, Kalax.1148s0004,
Kalax.0362s0040, Kalax.0605s0016, Kalax.0298s0030, Kalax.1555s0001, Kalax.0130s0017, Kalax.0947s0018, Kalax.0572s0024, Kalax.0107s0028, Kalax.0498s0007, Kalax.1211s0002, Kalax.0574s0008, Kalax.0441s0010, Kalax.1575s0005, Kalax.0505s0004, Kalax.1249s0002, Kalax.0527s0018, Kalax.1197s0002, Kalax.0013s0177, Kalax.0255s0021, Kalax.0035s0090, Kalax.0144s0021, Kalax.0085s0106, Kalax.1131s0004, Kalax.0939s0003, Kalax.0574s0010,
Kalax.0162s0027, Kalax.0438s0032, Kalax.0215s0005, Kalax.0006s0031, Kalax.0130s0076, Kalax.0040s0066, Kalax.0608s0039, Kalax.0038s0169, Kalax.0713s0003, Kalax.0478s0037, Kalax.1693s0001, Kalax.0006s0279, Kalax.0119s0024, Kalax.0710s0010, Kalax.0584s0027, Kalax.0013s0013, Kalax.1202s0014, Kalax.0962s0011, Kalax.0238s0041, Kalax.0002s0179, Kalax.0651s0008, Kalax.0022s0035, Kalax.0199s0032, Kalax.0010s0209, Kalax.0110s0018,
Kalax.0443s0013, Kalax.0003s0284, Kalax.0767s0020, Kalax.0669s0014, Kalax.0112s0034, Kalax.0254s0042, Kalax.0590s0012, Kalax.0318s0036, Kalax.1690s0003, Kalax.0674s0011, Kalax.0123s0032, Kalax.0086s0024, Kalax.0067s0010, Kalax.0182s0020, Kalax.0237s0051, Kalax.0008s0209, Kalax.0083s0046, Kalax.0017s0082, Kalax.0276s0030, Kalax.0055s0142, Kalax.0313s0029, Kalax.0254s0017, Kalax.0005s0290, Kalax.0270s0045, Kalax.0121s0031,
Kalax.0004s0059, Kalax.0131s0004, Kalax.0114s0027, Kalax.0184s0003, Kalax.0694s0005, Kalax.0276s0035, Kalax.0027s0006, Kalax.0182s0070, Kalax.0406s0008, Kalax.0593s0026, Kalax.0558s0010, Kalax.0195s0071, Kalax.0739s0020, Kalax.0535s0004, Kalax.0157s0046, Kalax.0190s0057, Kalax.0111s0076, Kalax.0012s0044, Kalax.0130s0012, Kalax.0413s0017, Kalax.0028s0100, Kalax.0490s0024, Kalax.1528s0003, Kalax.0061s0013, Kalax.1207s0001,
Kalax.0835s0019, Kalax.0104s0052, Kalax.0100s0020, Kalax.0396s0007, Kalax.0435s0024, Kalax.0214s0028, Kalax.0147s0008, Kalax.0864s0008, Kalax.0012s0159, Kalax.0932s0005, Kalax.0029s0086, Kalax.0010s0123, Kalax.0073s0072, Kalax.0278s0028, Kalax.0336s0051, Kalax.1379s0007, Kalax.0121s0009, Kalax.0209s0029, Kalax.0019s0003, Kalax.0142s0025, Kalax.0007s0106, Kalax.0181s0078, Kalax.0049s0149, Kalax.0119s0025, Kalax.0136s0043,
Kalax.0059s0086, Kalax.0641s0007, Kalax.0089s0051, Kalax.0129s0045, Kalax.0104s0053, Kalax.0160s0015, Kalax.0110s0026, Kalax.0024s0134, Kalax.0635s0021, Kalax.0365s0012, Kalax.0142s0034, Kalax.0001s0108, Kalax.0081s0012, Kalax.0011s0212, Kalax.0005s0291, Kalax.0029s0150, Kalax.0370s0012, Kalax.0306s0034, Kalax.0138s0044, Kalax.0068s0103, Kalax.0082s0067, Kalax.0510s0034, Kalax.0506s0018, Kalax.0479s0024, Kalax.0057s0144,
Kalax.0004s0204, Kalax.0110s0068, Kalax.0973s0010, Kalax.0043s0112, Kalax.0299s0032, Kalax.0033s0080, Kalax.0333s0016, Kalax.0113s0026, Kalax.0697s0010, Kalax.0286s0002, Kalax.0351s0005, Kalax.0210s0033, Kalax.0035s0139, Kalax.0452s0035, Kalax.0140s0065, Kalax.0218s0025, Kalax.0357s0019, Kalax.0631s0007, Kalax.0851s0010, Kalax.0752s0021, Kalax.0002s0172, Kalax.0043s0122, Kalax.0549s0008, Kalax.0116s0021, Kalax.0927s0004,
Kalax.0011s0143, Kalax.0549s0023, Kalax.0006s0209, Kalax.0520s0013, Kalax.0120s0067, Kalax.0104s0039, Kalax.0718s0015, Kalax.0084s0058, Kalax.1103s0011, Kalax.0376s0027, Kalax.0217s0074, Kalax.1095s0005, Kalax.0024s0071, Kalax.0996s0011, Kalax.0382s0017, Kalax.0065s0024, Kalax.0409s0018, Kalax.0536s0015, Kalax.0994s0007, Kalax.0036s0096, Kalax.0067s0053, Kalax.0021s0078, Kalax.0006s0244, Kalax.0435s0026, Kalax.0107s0050,
Kalax.0003s0192, Kalax.0153s0020, Kalax.0627s0013, Kalax.0051s0024, Kalax.1251s0002, Kalax.0661s0009, Kalax.0023s0024, Kalax.0184s0002, Kalax.0064s0049, Kalax.0417s0023, Kalax.0130s0082, Kalax.0493s0005, Kalax.0093s0088, Kalax.0660s0022, Kalax.0574s0017, Kalax.0456s0030, Kalax.0423s0029, Kalax.0005s0258, Kalax.0652s0013, Kalax.0056s0029, Kalax.0179s0077, Kalax.0180s0009, Kalax.0001s0041, Kalax.1432s0002, Kalax.0174s0061,
Kalax.0321s0007, Kalax.0007s0173, Kalax.0225s0056, Kalax.0362s0017, Kalax.0001s0230, Kalax.0574s0026, Kalax.0883s0011, Kalax.0579s0026, Kalax.0077s0031, Kalax.1872s0001, Kalax.0186s0039, Kalax.0401s0004, Kalax.0318s0032, Kalax.0870s0012, Kalax.0980s0001, Kalax.0393s0036, Kalax.0279s0034, Kalax.0681s0018, Kalax.0415s0009, Kalax.0119s0039, Kalax.0216s0051, Kalax.0013s0254, Kalax.0427s0021, Kalax.0967s0003, Kalax.1451s0004,
Kalax.0762s0022, Kalax.0020s0030, Kalax.1308s0003, Kalax.0011s0172, Kalax.1039s0003, Kalax.1099s0003, Kalax.0354s0004, Kalax.0338s0018, Kalax.0057s0103, Kalax.0911s0007, Kalax.0065s0019, Kalax.0371s0016, Kalax.0011s0200, Kalax.0177s0048, Kalax.0376s0005, Kalax.0080s0002, Kalax.0088s0027, Kalax.0573s0017, Kalax.0018s0152, Kalax.0191s0005, Kalax.0086s0027, Kalax.0024s0128, Kalax.0010s0132, Kalax.0423s0013, Kalax.0004s0042,
Kalax.0019s0152, Kalax.0243s0015, Kalax.0010s0166, Kalax.0698s0019, Kalax.1686s0003, Kalax.0025s0004, Kalax.0803s0024, Kalax.0174s0017, Kalax.0305s0043, Kalax.0042s0041, Kalax.0005s0083, Kalax.0026s0037, Kalax.0119s0011, Kalax.0111s0063, Kalax.0949s0010, Kalax.1040s0008, Kalax.0141s0019, Kalax.0047s0088, Kalax.0158s0058, Kalax.0955s0017, Kalax.0023s0049, Kalax.0375s0009, Kalax.0047s0031, Kalax.1749s0001, Kalax.0256s0009,
Kalax.0147s0007, Kalax.0759s0005, Kalax.1331s0005, Kalax.0125s0066, Kalax.0003s0130, Kalax.0073s0071, Kalax.1049s0014, Kalax.0432s0026, Kalax.0028s0027, Kalax.0925s0009, Kalax.1696s0001, Kalax.0055s0034, Kalax.0022s0067, Kalax.0225s0007, Kalax.0592s0014, Kalax.0224s0043, Kalax.0018s0099, Kalax.0136s0128, Kalax.0319s0049, Kalax.0031s0015, Kalax.0559s0008, Kalax.1168s0008, Kalax.0016s0153, Kalax.0232s0029, Kalax.0062s0078,
Kalax.0036s0050, Kalax.0033s0053, Kalax.1203s0006, Kalax.0009s0062, Kalax.0154s0061, Kalax.0388s0006, Kalax.0281s0009, Kalax.0156s0059, Kalax.0390s0002, Kalax.0232s0007, Kalax.0219s0035, Kalax.0020s0167, Kalax.0043s0098, Kalax.0002s0016, Kalax.0360s0005, Kalax.0732s0015, Kalax.0004s0163, Kalax.0809s0006, Kalax.0860s0014, Kalax.0193s0042, Kalax.0754s0011, Kalax.0770s0004, Kalax.0083s0034, Kalax.0227s0031, Kalax.1251s0005,
Kalax.0076s0042, Kalax.0004s0308, Kalax.0012s0112, Kalax.0068s0027, Kalax.0496s0011, Kalax.0440s0021, Kalax.0194s0003, Kalax.0956s0005, Kalax.0163s0044, Kalax.1587s0001, Kalax.0125s0028, Kalax.0422s0021, Kalax.0177s0034, Kalax.0271s0033, Kalax.0088s0086, Kalax.0105s0018, Kalax.0149s0020, Kalax.0038s0165, Kalax.0057s0154, Kalax.0049s0025, Kalax.0229s0015, Kalax.0018s0088, Kalax.0096s0032, Kalax.0272s0027, Kalax.0815s0005,
Kalax.0316s0018, Kalax.0013s0034, Kalax.0866s0011, Kalax.0030s0002, Kalax.0048s0053, Kalax.0002s0023, Kalax.0046s0011, Kalax.0212s0016, Kalax.0383s0031, Kalax.0531s0007, Kalax.0089s0033, Kalax.0229s0042, Kalax.0696s0016, Kalax.1219s0007, Kalax.0369s0011, Kalax.0104s0056, Kalax.0052s0063, Kalax.0376s0006, Kalax.0180s0016, Kalax.0112s0013, Kalax.1176s0001, Kalax.0301s0019, Kalax.0811s0001, Kalax.0079s0045, Kalax.0085s0037,
Kalax.0268s0034, Kalax.0069s0089, Kalax.0617s0018, Kalax.0799s0003, Kalax.0433s0028, Kalax.0096s0024, Kalax.0262s0035, Kalax.0065s0102, Kalax.0917s0011, Kalax.0135s0049, Kalax.0163s0016, Kalax.0099s0081, Kalax.0421s0022, Kalax.0204s0057, Kalax.0653s0021, Kalax.0819s0003, Kalax.0672s0022, Kalax.0579s0025, Kalax.0445s0028, Kalax.0141s0026, Kalax.0110s0086, Kalax.0003s0280, Kalax.0402s0026, Kalax.0341s0003, Kalax.0041s0108,
Kalax.0740s0015, Kalax.0026s0190, Kalax.0033s0024, Kalax.0369s0031, Kalax.0335s0003, Kalax.0185s0030, Kalax.0914s0009, Kalax.0226s0035, Kalax.0629s0026, Kalax.0154s0018, Kalax.0168s0030, Kalax.0450s0025, Kalax.0146s0031, Kalax.0785s0001, Kalax.0399s0010, Kalax.0451s0014, Kalax.0769s0001, Kalax.0040s0026, Kalax.0026s0133, Kalax.0174s0030, Kalax.0448s0025, Kalax.0141s0025, Kalax.0542s0008, Kalax.0037s0155, Kalax.0440s0034,
Kalax.0004s0252, Kalax.0101s0017, Kalax.0646s0002, Kalax.0493s0036, Kalax.0402s0002, Kalax.0303s0043, Kalax.0093s0091, Kalax.0014s0080, Kalax.0345s0036, Kalax.0839s0002, Kalax.1699s0001, Kalax.0824s0002, Kalax.0292s0040, Kalax.0670s0013, Kalax.0170s0006, Kalax.0001s0211, Kalax.0298s0037, Kalax.0297s0053, Kalax.0326s0023, Kalax.0320s0009, Kalax.0409s0001, Kalax.0710s0027, Kalax.0418s0025, Kalax.0032s0028, Kalax.1000s0005,
Kalax.0328s0003, Kalax.0010s0003, Kalax.0234s0069, Kalax.0334s0005, Kalax.0322s0058, Kalax.0509s0007, Kalax.0012s0096, Kalax.0274s0019, Kalax.0474s0008, Kalax.0244s0004, Kalax.0258s0044, Kalax.1363s0002, Kalax.0055s0060, Kalax.0245s0020, Kalax.0371s0017, Kalax.0395s0004, Kalax.0676s0012, Kalax.0146s0044, Kalax.0530s0020, Kalax.0218s0007, Kalax.0371s0042, Kalax.0034s0079, Kalax.2229s0001, Kalax.0136s0044, Kalax.0165s0009,
Kalax.0258s0023, Kalax.0190s0035, Kalax.0031s0135, Kalax.0678s0003, Kalax.0046s0084, Kalax.0131s0016, Kalax.0328s0048, Kalax.0027s0044, Kalax.0013s0134, Kalax.1508s0001, Kalax.0420s0016, Kalax.0213s0019, Kalax.0168s0037, Kalax.0571s0008, Kalax.0527s0006, Kalax.0909s0009, Kalax.0177s0001, Kalax.0224s0029, Kalax.0423s0023, Kalax.0047s0019, Kalax.0128s0075, Kalax.0146s0006, Kalax.0310s0071, Kalax.0644s0018, Kalax.0062s0089,
Kalax.0078s0087, Kalax.0023s0028, Kalax.0066s0064, Kalax.1262s0004, Kalax.0015s0212, Kalax.1292s0001, Kalax.0029s0063, Kalax.1294s0004, Kalax.0279s0051, Kalax.0470s0033, Kalax.0726s0015, Kalax.0283s0022, Kalax.1016s0004, Kalax.0002s0261, Kalax.1393s0003, Kalax.0809s0007, Kalax.1493s0009, Kalax.0318s0008, Kalax.0303s0022, Kalax.1224s0005, Kalax.0647s0006, Kalax.1551s0002, Kalax.0050s0099, Kalax.0031s0071, Kalax.0574s0028,
Kalax.0865s0012, Kalax.0644s0002, Kalax.0051s0070, Kalax.0357s0023, Kalax.0196s0070, Kalax.0048s0128, Kalax.0256s0001, Kalax.1080s0005, Kalax.0179s0052, Kalax.0009s0116, Kalax.0492s0005, Kalax.0026s0069, Kalax.0023s0160, Kalax.0181s0028, Kalax.0103s0034, Kalax.0342s0025, Kalax.0070s0017, Kalax.0122s0007, Kalax.0638s0020, Kalax.0150s0001, Kalax.0160s0032, Kalax.0087s0045, Kalax.0002s0183, Kalax.0039s0031, Kalax.0244s0037,
Kalax.0182s0051, Kalax.1495s0004, Kalax.0066s0014, Kalax.0277s0038, Kalax.0001s0252, Kalax.0225s0070, Kalax.0004s0175, Kalax.0505s0006, Kalax.0228s0030, Kalax.0173s0049, Kalax.0524s0022, Kalax.0685s0019, Kalax.0333s0017, Kalax.1633s0004, Kalax.0034s0182, Kalax.0463s0001, Kalax.0598s0004, Kalax.1584s0002, Kalax.0387s0041, Kalax.0196s0025, Kalax.0061s0010, Kalax.0080s0051, Kalax.0757s0012, Kalax.0875s0012, Kalax.0111s0045,
Kalax.0795s0003, Kalax.0467s0024, Kalax.0283s0056, Kalax.0028s0040, Kalax.0346s0014, Kalax.0006s0122, Kalax.0180s0050, Kalax.0975s0001, Kalax.0875s0001, Kalax.0121s0044, Kalax.0012s0229, Kalax.0444s0012, Kalax.0844s0002, Kalax.0299s0002, Kalax.0512s0015, Kalax.1040s0010, Kalax.0006s0090, Kalax.0136s0104, Kalax.0239s0049, Kalax.0010s0271, Kalax.0077s0074, Kalax.0043s0070, Kalax.0704s0027, Kalax.0956s0001, Kalax.0010s0173,
Kalax.0242s0011, Kalax.0047s0069, Kalax.0022s0028, Kalax.0431s0021, Kalax.0152s0023, Kalax.0001s0168, Kalax.0001s0051, Kalax.0086s0091, Kalax.0143s0033, Kalax.0216s0030, Kalax.0090s0019, Kalax.0016s0008, Kalax.0357s0020, Kalax.0028s0123, Kalax.0678s0010, Kalax.0470s0009, Kalax.0197s0005, Kalax.0025s0027, Kalax.1073s0006, Kalax.0019s0132, Kalax.0838s0006, Kalax.0297s0043, Kalax.0028s0196, Kalax.0767s0004, Kalax.0049s0076,
Kalax.0251s0036, Kalax.0022s0128, Kalax.0113s0027, Kalax.0375s0040, Kalax.0006s0275, Kalax.0441s0029, Kalax.0322s0062, Kalax.0026s0066, Kalax.0020s0102, Kalax.0102s0027, Kalax.1495s0005, Kalax.0031s0078, Kalax.0084s0017, Kalax.0214s0024, Kalax.0258s0026, Kalax.0048s0095, Kalax.0049s0101, Kalax.0002s0281, Kalax.0229s0018, Kalax.0064s0113, Kalax.0060s0146, Kalax.0457s0041, Kalax.0036s0105, Kalax.0121s0035, Kalax.0214s0025,
Kalax.0012s0106, Kalax.1529s0002, Kalax.0115s0049, Kalax.0433s0009, Kalax.0098s0059, Kalax.0493s0024, Kalax.0973s0001, Kalax.0139s0039, Kalax.1153s0008, Kalax.0182s0066, Kalax.0221s0011, Kalax.0006s0045, Kalax.0414s0036, Kalax.0039s0042, Kalax.0047s0115, Kalax.0909s0008, Kalax.0004s0142, Kalax.0629s0011, Kalax.0421s0019, Kalax.0037s0153, Kalax.0287s0006, Kalax.1290s0007, Kalax.0591s0020, Kalax.0094s0021, Kalax.1046s0002,
Kalax.1528s0006, Kalax.0012s0097, Kalax.0024s0062, Kalax.0003s0064, Kalax.0592s0005, Kalax.0327s0029, Kalax.0288s0017, Kalax.0182s0078, Kalax.0497s0033, Kalax.0236s0027, Kalax.0387s0001, Kalax.0115s0061, Kalax.1296s0001, Kalax.0186s0015, Kalax.0315s0032, Kalax.0585s0008, Kalax.0433s0024, Kalax.0073s0011, Kalax.0005s0186, Kalax.1442s0006, Kalax.0197s0025, Kalax.0019s0057, Kalax.0173s0016, Kalax.0075s0066, Kalax.0415s0010,
Kalax.0115s0030, Kalax.0471s0019, Kalax.0204s0072, Kalax.0020s0064, Kalax.0221s0002, Kalax.0113s0043, Kalax.0154s0006, Kalax.0205s0044, Kalax.0355s0007, Kalax.0419s0020, Kalax.0057s0090, Kalax.0485s0023, Kalax.0045s0038, Kalax.0006s0098, Kalax.0002s0203, Kalax.0027s0136, Kalax.0371s0050, Kalax.0034s0123, Kalax.1076s0001, Kalax.0209s0016, Kalax.0604s0013, Kalax.0010s0001, Kalax.0490s0030, Kalax.1326s0002, Kalax.0196s0083,
Kalax.0005s0307, Kalax.0101s0004, Kalax.0186s0007, Kalax.0399s0008, Kalax.1030s0010, Kalax.0226s0011, Kalax.0001s0281, Kalax.0507s0024, Kalax.0455s0017, Kalax.0554s0004, Kalax.0312s0029, Kalax.0233s0040, Kalax.0696s0009, Kalax.0541s0041, Kalax.1190s0002, Kalax.0502s0006, Kalax.0131s0027, Kalax.1454s0004, Kalax.0322s0032, Kalax.1700s0001, Kalax.0290s0025, Kalax.0679s0015, Kalax.0189s0066, Kalax.1838s0001, Kalax.0833s0011,
Kalax.0092s0039, Kalax.0682s0016, Kalax.0173s0008, Kalax.0245s0011, Kalax.0055s0064, Kalax.0236s0028, Kalax.0740s0005, Kalax.0047s0053, Kalax.1251s0008, Kalax.0029s0122, Kalax.0005s0005, Kalax.0193s0056, Kalax.0254s0001, Kalax.0122s0009, Kalax.0028s0170, Kalax.0711s0028, Kalax.0164s0075, Kalax.0182s0016, Kalax.0336s0016, Kalax.0292s0041, Kalax.0621s0008, Kalax.1540s0001, Kalax.0258s0058, Kalax.0492s0037, Kalax.0280s0009,
Kalax.0559s0025, Kalax.0059s0059, Kalax.1015s0007, Kalax.0214s0005, Kalax.0529s0013, Kalax.0653s0020, Kalax.0312s0010, Kalax.0010s0075, Kalax.0010s0113, Kalax.0783s0010, Kalax.0007s0107, Kalax.0655s0007, Kalax.0046s0023, Kalax.0944s0008, Kalax.1086s0004, Kalax.0082s0043, Kalax.0128s0078, Kalax.0390s0009, Kalax.1945s0002, Kalax.0063s0032, Kalax.0884s0005, Kalax.0115s0074, Kalax.1457s0005, Kalax.0233s0033, Kalax.0118s0044,
Kalax.0298s0058, Kalax.0153s0051, Kalax.0863s0011, Kalax.0174s0043, Kalax.0056s0049, Kalax.0680s0009, Kalax.0492s0031, Kalax.0506s0009, Kalax.1496s0001, Kalax.0351s0006, Kalax.0065s0050, Kalax.0156s0068, Kalax.0957s0002, Kalax.0051s0032, Kalax.0001s0166, Kalax.0126s0064, Kalax.0648s0009, Kalax.0320s0033, Kalax.0273s0009, Kalax.0142s0057, Kalax.0737s0008, Kalax.0856s0019, Kalax.0870s0019, Kalax.0017s0015, Kalax.0216s0054,
Kalax.0148s0020, Kalax.0129s0054, Kalax.0495s0007, Kalax.0792s0009, Kalax.0012s0043, Kalax.0587s0003, Kalax.0340s0017, Kalax.0235s0007, Kalax.0288s0027, Kalax.0161s0014, Kalax.0618s0003, Kalax.0922s0002, Kalax.0117s0010, Kalax.0677s0021, Kalax.0123s0051, Kalax.0568s0028, Kalax.0475s0009, Kalax.1241s0001, Kalax.0201s0043, Kalax.0382s0012, Kalax.0581s0014, Kalax.0639s0017, Kalax.1086s0009, Kalax.0164s0028, Kalax.0220s0001,
Kalax.0088s0038, Kalax.0032s0098, Kalax.0077s0020, Kalax.0628s0002, Kalax.0469s0019, Kalax.0105s0039, Kalax.1296s0004, Kalax.0010s0115, Kalax.0115s0060, Kalax.0098s0036, Kalax.1509s0001, Kalax.0643s0018, Kalax.0082s0104, Kalax.0050s0034, Kalax.0608s0011, Kalax.0308s0013, Kalax.0661s0010, Kalax.0999s0006, Kalax.0309s0038, Kalax.0415s0011, Kalax.0176s0012, Kalax.0225s0026, Kalax.0050s0037, Kalax.0057s0158, Kalax.0179s0060,
Kalax.0133s0069, Kalax.0103s0094, Kalax.0162s0013, Kalax.0572s0023, Kalax.0003s0166, Kalax.0073s0045, Kalax.0347s0003, Kalax.0038s0147, Kalax.0610s0028, Kalax.0146s0057, Kalax.0084s0031, Kalax.0038s0138, Kalax.0266s0035, Kalax.0003s0203, Kalax.0402s0037, Kalax.0156s0060, Kalax.0037s0100, Kalax.0090s0069, Kalax.0211s0011, Kalax.0100s0031, Kalax.0396s0021, Kalax.0342s0040, Kalax.1004s0003, Kalax.0038s0084, Kalax.0160s0054,
Kalax.0028s0180, Kalax.0199s0008, Kalax.0042s0133, Kalax.0716s0010, Kalax.1719s0001, Kalax.0238s0019, Kalax.0006s0286, Kalax.1041s0012, Kalax.0028s0076, Kalax.0653s0019, Kalax.0008s0151, Kalax.0223s0016, Kalax.0828s0016, Kalax.0286s0010, Kalax.0306s0002, Kalax.0499s0022, Kalax.0852s0011, Kalax.0235s0010, Kalax.0501s0009, Kalax.0061s0099, Kalax.0442s0017, Kalax.0481s0005, Kalax.2472s0001, Kalax.1043s0001, Kalax.0038s0179,
Kalax.0122s0013, Kalax.0110s0020, Kalax.0650s0009, Kalax.0114s0079, Kalax.0388s0002, Kalax.0057s0067, Kalax.0243s0027, Kalax.0031s0137, Kalax.0003s0045, Kalax.0027s0117, Kalax.0097s0031, Kalax.0097s0032, Kalax.0193s0053, Kalax.1255s0005, Kalax.0478s0007, Kalax.0087s0041, Kalax.0451s0004, Kalax.0039s0078, Kalax.0269s0029, Kalax.0008s0113, Kalax.0126s0055, Kalax.1126s0002, Kalax.0854s0021, Kalax.1234s0006, Kalax.0237s0030,
Kalax.0149s0016, Kalax.0180s0052, Kalax.0473s0033, Kalax.0040s0037, Kalax.0016s0102, Kalax.0250s0014, Kalax.0092s0030, Kalax.0438s0037, Kalax.0296s0008, Kalax.0124s0025, Kalax.0154s0036, Kalax.0196s0030, Kalax.0973s0006, Kalax.0557s0020, Kalax.0704s0006, Kalax.0012s0104, Kalax.0132s0073, Kalax.0215s0045, Kalax.0049s0116, Kalax.0110s0014, Kalax.0451s0034, Kalax.0768s0014, Kalax.0578s0017, Kalax.1347s0002, Kalax.0590s0008,
Kalax.0378s0011, Kalax.0395s0021, Kalax.0446s0007, Kalax.0123s0011, Kalax.0276s0021, Kalax.0001s0082, Kalax.0004s0230, Kalax.0010s0071, Kalax.0038s0086, Kalax.0045s0101, Kalax.0963s0013, Kalax.2789s0001, Kalax.0026s0168, Kalax.0635s0015, Kalax.0243s0003, Kalax.0076s0056, Kalax.0170s0037, Kalax.0104s0049, Kalax.1025s0002, Kalax.0513s0016, Kalax.0018s0021, Kalax.0146s0078, Kalax.0038s0104, Kalax.0773s0033, Kalax.0708s0004,
Kalax.0821s0011, Kalax.0182s0063, Kalax.0023s0055, Kalax.0029s0076, Kalax.0085s0011, Kalax.0053s0021, Kalax.0281s0019, Kalax.0424s0019, Kalax.0175s0005, Kalax.1737s0002, Kalax.0035s0057, Kalax.0574s0024, Kalax.0852s0010, Kalax.1139s0001, Kalax.0087s0014, Kalax.0786s0012, Kalax.0397s0026, Kalax.0258s0067, Kalax.0085s0073, Kalax.0011s0169, Kalax.0132s0043, Kalax.0512s0032, Kalax.0585s0006, Kalax.0178s0029, Kalax.0733s0021,
Kalax.0129s0048, Kalax.0247s0032, Kalax.0025s0141, Kalax.0610s0007, Kalax.0282s0006, Kalax.1457s0002, Kalax.0017s0098, Kalax.0137s0013, Kalax.0166s0075, Kalax.0395s0013, Kalax.0117s0034, Kalax.0009s0242, Kalax.0316s0041, Kalax.0514s0029, Kalax.0277s0017, Kalax.0008s0141, Kalax.0669s0029, Kalax.0679s0008, Kalax.0029s0084, Kalax.0215s0056, Kalax.0026s0176, Kalax.0481s0018, Kalax.1466s0001, Kalax.0067s0044, Kalax.0457s0020,
Kalax.0136s0103, Kalax.0039s0051, Kalax.0335s0049, Kalax.0437s0004, Kalax.0267s0068, Kalax.0873s0017, Kalax.0096s0094, Kalax.0310s0043, Kalax.0010s0146, Kalax.0433s0027, Kalax.0924s0005, Kalax.0310s0007, Kalax.0333s0029, Kalax.0156s0030, Kalax.0352s0016, Kalax.0009s0126, Kalax.0416s0027, Kalax.0198s0033, Kalax.0045s0009, Kalax.0096s0083, Kalax.0389s0013, Kalax.0283s0058, Kalax.0623s0001, Kalax.0317s0015, Kalax.0400s0028,
Kalax.0014s0011, Kalax.1186s0008, Kalax.0286s0009, Kalax.0409s0033, Kalax.0524s0015, Kalax.0140s0019, Kalax.0158s0033, Kalax.1232s0003, Kalax.0015s0041, Kalax.1437s0003, Kalax.0012s0145, Kalax.0056s0158, Kalax.0186s0028, Kalax.0002s0052, Kalax.0112s0049, Kalax.0314s0005, Kalax.0779s0005, Kalax.0545s0034, Kalax.0698s0005, Kalax.0033s0108, Kalax.0037s0069, Kalax.0032s0137, Kalax.1181s0008, Kalax.0047s0018, Kalax.1055s0007,
Kalax.0336s0006, Kalax.0034s0067, Kalax.1296s0002, Kalax.1138s0007, Kalax.0374s0009, Kalax.1740s0002, Kalax.0147s0042, Kalax.0050s0049, Kalax.0671s0001, Kalax.0645s0006, Kalax.0541s0037, Kalax.0018s0127, Kalax.1031s0017, Kalax.0451s0059, Kalax.0197s0013, Kalax.0042s0034, Kalax.0143s0011, Kalax.0018s0075, Kalax.0196s0041, Kalax.0128s0079, Kalax.0174s0025, Kalax.0172s0040, Kalax.0026s0136, Kalax.0006s0234, Kalax.0225s0061,
Kalax.0117s0022, Kalax.0814s0005, Kalax.0470s0023, Kalax.0011s0088, Kalax.0034s0038, Kalax.0544s0035, Kalax.0098s0062, Kalax.0048s0081, Kalax.0233s0012, Kalax.0503s0019, Kalax.0067s0013, Kalax.0155s0021, Kalax.0119s0061, Kalax.0319s0025, Kalax.0224s0030, Kalax.0377s0004, Kalax.0016s0150, Kalax.0002s0335, Kalax.0041s0129, Kalax.0176s0058, Kalax.1145s0002, Kalax.1721s0001, Kalax.0143s0028, Kalax.0781s0008, Kalax.1011s0004,
Kalax.0198s0035, Kalax.0940s0008, Kalax.0520s0002, Kalax.0354s0043, Kalax.0785s0004, Kalax.1143s0009, Kalax.0010s0069, Kalax.0055s0111, Kalax.0607s0008, Kalax.0196s0043, Kalax.0009s0170, Kalax.0400s0026, Kalax.0722s0009, Kalax.1560s0003, Kalax.0285s0037, Kalax.1080s0007, Kalax.0090s0004, Kalax.0192s0014, Kalax.0501s0018, Kalax.0233s0020, Kalax.0748s0012, Kalax.0453s0001, Kalax.0690s0008, Kalax.0005s0128, Kalax.0178s0085,
Kalax.0061s0094, Kalax.0026s0014, Kalax.0153s0014, Kalax.0280s0046, Kalax.0112s0065, Kalax.0518s0011, Kalax.0324s0035, Kalax.0032s0034, Kalax.0102s0054, Kalax.0004s0256, Kalax.0014s0162, Kalax.0286s0003, Kalax.0021s0130, Kalax.0007s0098, Kalax.0066s0050, Kalax.0005s0023, Kalax.0543s0030, Kalax.0052s0083, Kalax.1025s0003, Kalax.0310s0073, Kalax.0441s0012, Kalax.0016s0249, Kalax.0366s0028, Kalax.0223s0032, Kalax.0017s0141,
Kalax.1142s0009, Kalax.0228s0007, Kalax.0019s0159, Kalax.1709s0001, Kalax.0337s0014, Kalax.0121s0042, Kalax.0180s0006, Kalax.1114s0001, Kalax.0277s0050, Kalax.0013s0063, Kalax.0979s0002, Kalax.0033s0114, Kalax.0119s0034, Kalax.0004s0017, Kalax.0018s0047, Kalax.0032s0069, Kalax.0238s0039, Kalax.0088s0045, Kalax.0865s0020, Kalax.0605s0014, Kalax.0146s0088, Kalax.0518s0010, Kalax.0859s0010, Kalax.0003s0208, Kalax.0622s0029,
Kalax.1090s0008, Kalax.0057s0097, Kalax.0037s0151, Kalax.1371s0004, Kalax.1168s0007, Kalax.1254s0009, Kalax.0872s0012, Kalax.0253s0004, Kalax.0012s0162, Kalax.0767s0009, Kalax.0926s0001, Kalax.0016s0199, Kalax.0831s0010, Kalax.0114s0007, Kalax.0078s0093, Kalax.0693s0005, Kalax.0005s0162, Kalax.0549s0020, Kalax.0152s0024, Kalax.0127s0077, Kalax.0115s0048, Kalax.0472s0027, Kalax.0202s0001, Kalax.0017s0225, Kalax.0373s0012,
Kalax.0335s0015, Kalax.0371s0018, Kalax.0284s0044, Kalax.0549s0010, Kalax.0157s0009, Kalax.0089s0009, Kalax.0105s0050, Kalax.0219s0016, Kalax.0017s0160, Kalax.0665s0008, Kalax.0015s0076, Kalax.0104s0067, Kalax.0021s0131, Kalax.0001s0061, Kalax.1474s0001, Kalax.0132s0026, Kalax.0558s0023, Kalax.0022s0202, Kalax.0049s0089, Kalax.0141s0079, Kalax.0057s0040, Kalax.0237s0005, Kalax.0161s0009, Kalax.0011s0102, Kalax.0140s0067,
Kalax.0036s0126, Kalax.0297s0029, Kalax.0193s0026, Kalax.0494s0013, Kalax.0013s0191, Kalax.0088s0015, Kalax.0589s0007, Kalax.0024s0178, Kalax.0670s0036, Kalax.0276s0046, Kalax.0004s0272, Kalax.0016s0113, Kalax.0522s0010, Kalax.0220s0037, Kalax.1261s0004, Kalax.0037s0121, Kalax.0872s0004, Kalax.0020s0168, Kalax.0543s0012, Kalax.0017s0111, Kalax.0106s0029, Kalax.0142s0002, Kalax.0319s0026, Kalax.1364s0001, Kalax.0878s0011,
Kalax.0363s0023, Kalax.0531s0008, Kalax.0127s0020, Kalax.1140s0001, Kalax.0106s0005, Kalax.0452s0010, Kalax.0284s0005, Kalax.0464s0035, Kalax.0056s0054, Kalax.0581s0013, Kalax.0222s0011, Kalax.0488s0015, Kalax.0269s0041, Kalax.0632s0013, Kalax.1291s0001, Kalax.0256s0020, Kalax.0177s0009, Kalax.1398s0003, Kalax.0076s0009, Kalax.0009s0012, Kalax.0514s0018, Kalax.0072s0008, Kalax.0549s0002, Kalax.0314s0020, Kalax.0444s0011,
Kalax.0007s0021, Kalax.0409s0015, Kalax.0065s0014, Kalax.0123s0022, Kalax.0171s0046, Kalax.1245s0001, Kalax.0060s0051, Kalax.0168s0070, Kalax.0119s0066, Kalax.0306s0019, Kalax.0371s0009, Kalax.0044s0078, Kalax.0046s0003, Kalax.0984s0008, Kalax.0080s0009, Kalax.0021s0080, Kalax.0050s0012, Kalax.0333s0015, Kalax.0034s0031, Kalax.0083s0003, Kalax.1017s0013, Kalax.0091s0048, Kalax.0214s0006, Kalax.0109s0008, Kalax.0201s0006
